CDP-diacylglycerol biosynthesis in Cytospora chrysosperma

Class: Phospholipid metabolism. Proteins placed by automatic annotation (unreviewed entries).

Sub-pathway: CDP-diacylglycerol from sn-glycerol 3-phosphate
Step 3 of 3: phosphatidate cytidylyltransferase (EC 2.7.7.41). Genes: VSDG_00475 (A0A423WP51)
  a 1,2-diacyl-sn-glycero-3-phosphate + CTP + H(+) = a CDP-1,2-diacyl-sn-glycerol + diphosphate [RHEA:16229]

Not placed at a step:
Other members. Genes: VSDG_00484 (A0A423WQU3)
